MapMan bin: Protein modification > phosphorylation > TKL protein kinase superfamily > protein kinase (PERK-related)
Species: Brassica napus
Database: MapMan bin assignment (PLAZA 5.0)
Identifier: 18.4.1.32
Parent bin: Protein modification > phosphorylation > TKL protein kinase superfamily

Genes assigned to this bin (13):
C05p54160 A10p14120 C02p14910 A02p08940 A08p00870 A05p35720 C02p15040 C09p48350 C03p46560 C01p50890 A03p38360 C03p92370 A01p39890
